Regulon: Seita.9G109500 targets (part 4 of 4)
Species: Setaria italica
Database: PlantRegMap
Method: promoter scan with the factor's binding motif, no further support

Genes with the motif in their promoter, continued:
Seita.7G293000, Seita.7G293100, Seita.7G293600, Seita.7G293800, Seita.7G294000, Seita.7G294100, Seita.7G294700, Seita.7G294900, Seita.7G295900, Seita.7G296400, Seita.7G296900, Seita.7G297100, Seita.7G297400, Seita.7G298000, Seita.7G298300, Seita.7G299300, Seita.7G300600, Seita.7G303500, Seita.7G304300, Seita.7G304600, Seita.7G305300, Seita.7G306200, Seita.7G306900, Seita.7G307000, Seita.7G308100,
Seita.7G308700, Seita.7G308800, Seita.7G310000, Seita.7G310400, Seita.7G310500, Seita.7G310600, Seita.7G310800, Seita.7G312400, Seita.7G312600, Seita.7G312800, Seita.7G313200, Seita.7G313300, Seita.7G313600, Seita.7G314900, Seita.7G315800, Seita.7G316700, Seita.7G317200, Seita.7G317800, Seita.7G318100, Seita.7G319500, Seita.7G320400, Seita.7G321100, Seita.7G321200, Seita.7G322000, Seita.7G322100,
Seita.7G322600, Seita.7G322700, Seita.7G324600, Seita.7G325700, Seita.7G326000, Seita.7G326200, Seita.7G328100, Seita.7G329200, Seita.7G329600, Seita.7G330200, Seita.7G330600, Seita.7G331200, Seita.7G331300, Seita.7G331600, Seita.7G331700, Seita.7G331900, Seita.7G332000, Seita.7G332400, Seita.7G332800, Seita.7G333000, Seita.7G333200, Seita.7G333300, Seita.7G333600, Seita.7G334000, Seita.7G334600,
Seita.7G335100, Seita.7G335800, Seita.8G000200, Seita.8G001100, Seita.8G001400, Seita.8G001800, Seita.8G002600, Seita.8G002700, Seita.8G003400, Seita.8G003500, Seita.8G003700, Seita.8G003800, Seita.8G004000, Seita.8G004200, Seita.8G005800, Seita.8G005900, Seita.8G006700, Seita.8G006800, Seita.8G007700, Seita.8G008000, Seita.8G008500, Seita.8G009200, Seita.8G011400, Seita.8G011500, Seita.8G012000,
Seita.8G012800, Seita.8G013100, Seita.8G013300, Seita.8G013900, Seita.8G014200, Seita.8G015400, Seita.8G015500, Seita.8G015600, Seita.8G015900, Seita.8G016500, Seita.8G018400, Seita.8G018600, Seita.8G019800, Seita.8G020000, Seita.8G020200, Seita.8G020300, Seita.8G021500, Seita.8G021700, Seita.8G022200, Seita.8G023300, Seita.8G023700, Seita.8G023800, Seita.8G025700, Seita.8G026400, Seita.8G026800,
Seita.8G027100, Seita.8G027400, Seita.8G027700, Seita.8G028300, Seita.8G029600, Seita.8G029800, Seita.8G030300, Seita.8G030700, Seita.8G031400, Seita.8G032000, Seita.8G032200, Seita.8G032600, Seita.8G032700, Seita.8G033000, Seita.8G033200, Seita.8G034300, Seita.8G034400, Seita.8G034500, Seita.8G034800, Seita.8G035300, Seita.8G035400, Seita.8G035700, Seita.8G036200, Seita.8G036300, Seita.8G036600,
Seita.8G037100, Seita.8G038400, Seita.8G038900, Seita.8G039900, Seita.8G040000, Seita.8G040100, Seita.8G040200, Seita.8G040600, Seita.8G040900, Seita.8G042500, Seita.8G042900, Seita.8G044500, Seita.8G045800, Seita.8G046000, Seita.8G046100, Seita.8G047800, Seita.8G048700, Seita.8G049000, Seita.8G051600, Seita.8G053100, Seita.8G053200, Seita.8G054300, Seita.8G054900, Seita.8G055400, Seita.8G055500,
Seita.8G055600, Seita.8G056000, Seita.8G056100, Seita.8G056400, Seita.8G057700, Seita.8G057800, Seita.8G058000, Seita.8G058600, Seita.8G060500, Seita.8G061100, Seita.8G062300, Seita.8G064100, Seita.8G065000, Seita.8G065700, Seita.8G065900, Seita.8G067900, Seita.8G069600, Seita.8G070100, Seita.8G070200, Seita.8G071000, Seita.8G071700, Seita.8G073600, Seita.8G073700, Seita.8G073900, Seita.8G074500,
Seita.8G076500, Seita.8G076700, Seita.8G077500, Seita.8G078500, Seita.8G079000, Seita.8G081500, Seita.8G083200, Seita.8G083800, Seita.8G084300, Seita.8G084400, Seita.8G084900, Seita.8G085600, Seita.8G086000, Seita.8G088500, Seita.8G088600, Seita.8G091600, Seita.8G091800, Seita.8G091900, Seita.8G093100, Seita.8G093400, Seita.8G094000, Seita.8G094600, Seita.8G094700, Seita.8G094800, Seita.8G094900,
Seita.8G095300, Seita.8G096900, Seita.8G097600, Seita.8G100100, Seita.8G101400, Seita.8G101500, Seita.8G101900, Seita.8G102100, Seita.8G102900, Seita.8G104000, Seita.8G105200, Seita.8G106100, Seita.8G106500, Seita.8G107000, Seita.8G107100, Seita.8G107700, Seita.8G107800, Seita.8G108100, Seita.8G108300, Seita.8G108700, Seita.8G109000, Seita.8G109400, Seita.8G109700, Seita.8G109800, Seita.8G110600,
Seita.8G111700, Seita.8G111800, Seita.8G113500, Seita.8G114100, Seita.8G114600, Seita.8G115200, Seita.8G116100, Seita.8G116300, Seita.8G116500, Seita.8G116700, Seita.8G117500, Seita.8G118000, Seita.8G119800, Seita.8G119900, Seita.8G120100, Seita.8G120500, Seita.8G122000, Seita.8G122200, Seita.8G123100, Seita.8G123900, Seita.8G124500, Seita.8G125400, Seita.8G126200, Seita.8G128700, Seita.8G128900,
Seita.8G129900, Seita.8G130000, Seita.8G130100, Seita.8G130400, Seita.8G131300, Seita.8G132000, Seita.8G133200, Seita.8G133500, Seita.8G135500, Seita.8G135900, Seita.8G136600, Seita.8G137500, Seita.8G137800, Seita.8G138000, Seita.8G139400, Seita.8G140200, Seita.8G140600, Seita.8G140800, Seita.8G141300, Seita.8G141500, Seita.8G141700, Seita.8G141900, Seita.8G143000, Seita.8G143400, Seita.8G145200,
Seita.8G145600, Seita.8G145700, Seita.8G146600, Seita.8G146800, Seita.8G147100, Seita.8G147300, Seita.8G148300, Seita.8G148400, Seita.8G149200, Seita.8G149600, Seita.8G150900, Seita.8G151400, Seita.8G152300, Seita.8G153800, Seita.8G155400, Seita.8G156600, Seita.8G158300, Seita.8G158500, Seita.8G158700, Seita.8G159100, Seita.8G159200, Seita.8G160400, Seita.8G160700, Seita.8G161300, Seita.8G161400,
Seita.8G163300, Seita.8G163600, Seita.8G164500, Seita.8G164700, Seita.8G167500, Seita.8G168100, Seita.8G168900, Seita.8G169000, Seita.8G169100, Seita.8G170400, Seita.8G170500, Seita.8G170700, Seita.8G170800, Seita.8G173400, Seita.8G175100, Seita.8G175600, Seita.8G176200, Seita.8G176300, Seita.8G177700, Seita.8G179100, Seita.8G179200, Seita.8G179700, Seita.8G180800, Seita.8G181000, Seita.8G182500,
Seita.8G182600, Seita.8G183000, Seita.8G183400, Seita.8G184300, Seita.8G185000, Seita.8G185800, Seita.8G186500, Seita.8G186600, Seita.8G187000, Seita.8G190600, Seita.8G191700, Seita.8G192600, Seita.8G194300, Seita.8G194700, Seita.8G195300, Seita.8G196900, Seita.8G197000, Seita.8G198800, Seita.8G198900, Seita.8G199200, Seita.8G199700, Seita.8G201600, Seita.8G201800, Seita.8G201900, Seita.8G202000,
Seita.8G202200, Seita.8G202800, Seita.8G204500, Seita.8G205600, Seita.8G206400, Seita.8G207000, Seita.8G207400, Seita.8G208100, Seita.8G208500, Seita.8G208600, Seita.8G208800, Seita.8G209200, Seita.8G210100, Seita.8G212900, Seita.8G213600, Seita.8G214300, Seita.8G214400, Seita.8G215300, Seita.8G215400, Seita.8G217000, Seita.8G217300, Seita.8G218000, Seita.8G218300, Seita.8G219600, Seita.8G220300,
Seita.8G220900, Seita.8G221400, Seita.8G222300, Seita.8G222400, Seita.8G222800, Seita.8G223300, Seita.8G225900, Seita.8G226700, Seita.8G228100, Seita.8G228300, Seita.8G229400, Seita.8G229800, Seita.8G230400, Seita.8G233000, Seita.8G233500, Seita.8G234000, Seita.8G235900, Seita.8G236200, Seita.8G236800, Seita.8G237200, Seita.8G237500, Seita.8G237700, Seita.8G238200, Seita.8G239600, Seita.8G239700,
Seita.8G239800, Seita.8G242600, Seita.8G243100, Seita.8G243500, Seita.8G244300, Seita.8G245300, Seita.8G245700, Seita.8G246200, Seita.8G246300, Seita.8G248500, Seita.8G250200, Seita.8G252200, Seita.8G252400, Seita.9G001000, Seita.9G002000, Seita.9G002200, Seita.9G002400, Seita.9G003500, Seita.9G003600, Seita.9G004100, Seita.9G004300, Seita.9G004400, Seita.9G004600, Seita.9G004700, Seita.9G004900,
Seita.9G005000, Seita.9G005700, Seita.9G006000, Seita.9G006100, Seita.9G006600, Seita.9G006700, Seita.9G006800, Seita.9G007300, Seita.9G007400, Seita.9G007700, Seita.9G008900, Seita.9G009200, Seita.9G010900, Seita.9G011300, Seita.9G011400, Seita.9G012200, Seita.9G012300, Seita.9G012800, Seita.9G012900, Seita.9G013000, Seita.9G013200, Seita.9G013800, Seita.9G013900, Seita.9G014000, Seita.9G015200,
Seita.9G016400, Seita.9G017200, Seita.9G017300, Seita.9G017500, Seita.9G017700, Seita.9G018000, Seita.9G018400, Seita.9G018600, Seita.9G018700, Seita.9G019600, Seita.9G020200, Seita.9G020500, Seita.9G020800, Seita.9G021700, Seita.9G021800, Seita.9G022500, Seita.9G023400, Seita.9G023600, Seita.9G024500, Seita.9G024700, Seita.9G025500, Seita.9G025700, Seita.9G026100, Seita.9G027000, Seita.9G027200,
Seita.9G027600, Seita.9G027900, Seita.9G029700, Seita.9G030300, Seita.9G031900, Seita.9G032600, Seita.9G033600, Seita.9G033800, Seita.9G034100, Seita.9G035700, Seita.9G036100, Seita.9G036900, Seita.9G037000, Seita.9G038800, Seita.9G039000, Seita.9G040000, Seita.9G040100, Seita.9G040300, Seita.9G040700, Seita.9G041100, Seita.9G041300, Seita.9G042800, Seita.9G043200, Seita.9G044500, Seita.9G045600,
Seita.9G046700, Seita.9G047100, Seita.9G048800, Seita.9G049500, Seita.9G050500, Seita.9G050900, Seita.9G051100, Seita.9G051700, Seita.9G051800, Seita.9G052000, Seita.9G052200, Seita.9G053200, Seita.9G053400, Seita.9G053500, Seita.9G053600, Seita.9G054000, Seita.9G054200, Seita.9G054500, Seita.9G055300, Seita.9G055500, Seita.9G056000, Seita.9G056700, Seita.9G057500, Seita.9G057600, Seita.9G057700,
Seita.9G058300, Seita.9G059100, Seita.9G060100, Seita.9G060800, Seita.9G061300, Seita.9G061800, Seita.9G063100, Seita.9G063400, Seita.9G064500, Seita.9G067400, Seita.9G069600, Seita.9G070100, Seita.9G070300, Seita.9G071000, Seita.9G071100, Seita.9G071500, Seita.9G072500, Seita.9G072800, Seita.9G073000, Seita.9G075500, Seita.9G075800, Seita.9G076000, Seita.9G077100, Seita.9G077900, Seita.9G079400,
Seita.9G080700, Seita.9G081900, Seita.9G082600, Seita.9G083600, Seita.9G084700, Seita.9G084800, Seita.9G085600, Seita.9G086400, Seita.9G087100, Seita.9G087300, Seita.9G088900, Seita.9G090600, Seita.9G092100, Seita.9G092500, Seita.9G092600, Seita.9G092900, Seita.9G093300, Seita.9G094900, Seita.9G095000, Seita.9G095100, Seita.9G096300, Seita.9G096500, Seita.9G096600, Seita.9G097700, Seita.9G098900,
Seita.9G099000, Seita.9G099100, Seita.9G099800, Seita.9G100100, Seita.9G100500, Seita.9G100600, Seita.9G101400, Seita.9G101800, Seita.9G102700, Seita.9G103500, Seita.9G105300, Seita.9G105400, Seita.9G105800, Seita.9G107200, Seita.9G107400, Seita.9G107500, Seita.9G107800, Seita.9G109000, Seita.9G109200, Seita.9G109300, Seita.9G110300, Seita.9G110400, Seita.9G111200, Seita.9G111300, Seita.9G112300,
Seita.9G112500, Seita.9G112700, Seita.9G113700, Seita.9G113800, Seita.9G114700, Seita.9G114900, Seita.9G116100, Seita.9G117200, Seita.9G117400, Seita.9G118600, Seita.9G119100, Seita.9G119200, Seita.9G119700, Seita.9G121300, Seita.9G121500, Seita.9G121600, Seita.9G122000, Seita.9G122200, Seita.9G122600, Seita.9G122700, Seita.9G123200, Seita.9G123600, Seita.9G124600, Seita.9G125100, Seita.9G126600,
Seita.9G127800, Seita.9G128100, Seita.9G128900, Seita.9G129200, Seita.9G129400, Seita.9G129500, Seita.9G130600, Seita.9G130800, Seita.9G131900, Seita.9G132100, Seita.9G135000, Seita.9G135700, Seita.9G137300, Seita.9G137400, Seita.9G137600, Seita.9G138100, Seita.9G138300, Seita.9G139100, Seita.9G139200, Seita.9G139700, Seita.9G139900, Seita.9G140000, Seita.9G140900, Seita.9G141700, Seita.9G143500,
Seita.9G143600, Seita.9G143700, Seita.9G144100, Seita.9G144300, Seita.9G145000, Seita.9G145700, Seita.9G145800, Seita.9G146500, Seita.9G146700, Seita.9G146900, Seita.9G147300, Seita.9G147600, Seita.9G148300, Seita.9G148800, Seita.9G149600, Seita.9G150000, Seita.9G150400, Seita.9G150700, Seita.9G152900, Seita.9G153600, Seita.9G153900, Seita.9G154700, Seita.9G154800, Seita.9G155700, Seita.9G155800,
Seita.9G156200, Seita.9G156500, Seita.9G157300, Seita.9G158200, Seita.9G159300, Seita.9G159400, Seita.9G159900, Seita.9G160400, Seita.9G160800, Seita.9G161800, Seita.9G162000, Seita.9G162300, Seita.9G162800, Seita.9G163200, Seita.9G163300, Seita.9G163600, Seita.9G164000, Seita.9G164500, Seita.9G164600, Seita.9G164800, Seita.9G165400, Seita.9G166100, Seita.9G166700, Seita.9G166800, Seita.9G168100,
Seita.9G168200, Seita.9G169500, Seita.9G171000, Seita.9G171300, Seita.9G171600, Seita.9G172500, Seita.9G172700, Seita.9G172900, Seita.9G173200, Seita.9G173500, Seita.9G173900, Seita.9G174300, Seita.9G174400, Seita.9G174500, Seita.9G175200, Seita.9G175700, Seita.9G175900, Seita.9G176500, Seita.9G177200, Seita.9G178000, Seita.9G178100, Seita.9G178200, Seita.9G179900, Seita.9G181400, Seita.9G181500,
Seita.9G181600, Seita.9G182000, Seita.9G182200, Seita.9G182900, Seita.9G183100, Seita.9G184000, Seita.9G185700, Seita.9G185800, Seita.9G185900, Seita.9G187600, Seita.9G188500, Seita.9G189200, Seita.9G190200, Seita.9G190300, Seita.9G190400, Seita.9G190500, Seita.9G190600, Seita.9G191700, Seita.9G191800, Seita.9G192000, Seita.9G192600, Seita.9G192700, Seita.9G193100, Seita.9G193200, Seita.9G193600,
Seita.9G193700, Seita.9G193800, Seita.9G194100, Seita.9G195700, Seita.9G197400, Seita.9G197600, Seita.9G199000, Seita.9G199900, Seita.9G200200, Seita.9G200300, Seita.9G200400, Seita.9G201100, Seita.9G201600, Seita.9G201700, Seita.9G201900, Seita.9G202500, Seita.9G203000, Seita.9G203100, Seita.9G204000, Seita.9G204200, Seita.9G204600, Seita.9G205200, Seita.9G205700, Seita.9G206000, Seita.9G206400,
Seita.9G207200, Seita.9G207500, Seita.9G207700, Seita.9G208900, Seita.9G209500, Seita.9G210300, Seita.9G210400, Seita.9G210500, Seita.9G210800, Seita.9G211200, Seita.9G211500, Seita.9G212800, Seita.9G213600, Seita.9G214300, Seita.9G218400, Seita.9G219100, Seita.9G219500, Seita.9G219700, Seita.9G220000, Seita.9G220400, Seita.9G220500, Seita.9G221400, Seita.9G222100, Seita.9G222500, Seita.9G222900,
Seita.9G223100, Seita.9G224800, Seita.9G225100, Seita.9G226000, Seita.9G226900, Seita.9G227200, Seita.9G229700, Seita.9G230100, Seita.9G230800, Seita.9G231400, Seita.9G231500, Seita.9G231800, Seita.9G232900, Seita.9G233700, Seita.9G234100, Seita.9G234300, Seita.9G234800, Seita.9G235900, Seita.9G236200, Seita.9G237300, Seita.9G237400, Seita.9G237500, Seita.9G237600, Seita.9G237700, Seita.9G238200,
Seita.9G238600, Seita.9G239500, Seita.9G239700, Seita.9G239800, Seita.9G240500, Seita.9G240700, Seita.9G240900, Seita.9G242900, Seita.9G243100, Seita.9G243700, Seita.9G245200, Seita.9G246800, Seita.9G247700, Seita.9G248100, Seita.9G248200, Seita.9G248400, Seita.9G250900, Seita.9G251000, Seita.9G252400, Seita.9G253500, Seita.9G253600, Seita.9G254500, Seita.9G257700, Seita.9G257800, Seita.9G258000,
Seita.9G258100, Seita.9G258500, Seita.9G258600, Seita.9G258800, Seita.9G259900, Seita.9G260100, Seita.9G260900, Seita.9G261300, Seita.9G261700, Seita.9G262400, Seita.9G263000, Seita.9G263100, Seita.9G263600, Seita.9G264200, Seita.9G265000, Seita.9G265100, Seita.9G267000, Seita.9G267900, Seita.9G268200, Seita.9G268600, Seita.9G269400, Seita.9G270300, Seita.9G270700, Seita.9G270800, Seita.9G271200,
Seita.9G271600, Seita.9G271700, Seita.9G271900, Seita.9G272700, Seita.9G272900, Seita.9G273000, Seita.9G273100, Seita.9G273200, Seita.9G274700, Seita.9G275000, Seita.9G276400, Seita.9G276900, Seita.9G278400, Seita.9G278600, Seita.9G278900, Seita.9G279300, Seita.9G280500, Seita.9G280700, Seita.9G282000, Seita.9G282200, Seita.9G282300, Seita.9G283100, Seita.9G283200, Seita.9G283800, Seita.9G283900,
Seita.9G284200, Seita.9G284800, Seita.9G285000, Seita.9G286300, Seita.9G286700, Seita.9G287700, Seita.9G288200, Seita.9G288300, Seita.9G288900, Seita.9G289000, Seita.9G289600, Seita.9G289800, Seita.9G289900, Seita.9G290400, Seita.9G290500, Seita.9G290600, Seita.9G292200, Seita.9G294800, Seita.9G295300, Seita.9G296000, Seita.9G297800, Seita.9G300100, Seita.9G300300, Seita.9G300900, Seita.9G301900,
Seita.9G302000, Seita.9G305000, Seita.9G305100, Seita.9G305300, Seita.9G305600, Seita.9G305900, Seita.9G306200, Seita.9G306400, Seita.9G306500, Seita.9G306600, Seita.9G306900, Seita.9G307000, Seita.9G307300, Seita.9G307500, Seita.9G307800, Seita.9G308200, Seita.9G308500, Seita.9G309200, Seita.9G309800, Seita.9G309900, Seita.9G310000, Seita.9G310500, Seita.9G310900, Seita.9G311100, Seita.9G311500,
Seita.9G311900, Seita.9G313700, Seita.9G313900, Seita.9G314900, Seita.9G315500, Seita.9G315800, Seita.9G317300, Seita.9G317500, Seita.9G317800, Seita.9G318000, Seita.9G318400, Seita.9G318900, Seita.9G319100, Seita.9G319500, Seita.9G319700, Seita.9G320000, Seita.9G320200, Seita.9G320300, Seita.9G320400, Seita.9G321500, Seita.9G321800, Seita.9G323000, Seita.9G324100, Seita.9G324200, Seita.9G324300,
Seita.9G324600, Seita.9G327100, Seita.9G328800, Seita.9G328900, Seita.9G330000, Seita.9G330200, Seita.9G330300, Seita.9G331000, Seita.9G331800, Seita.9G333000, Seita.9G333200, Seita.9G333400, Seita.9G333700, Seita.9G333800, Seita.9G334400, Seita.9G335500, Seita.9G336100, Seita.9G336200, Seita.9G336900, Seita.9G337000, Seita.9G337500, Seita.9G337600, Seita.9G338100, Seita.9G338200, Seita.9G338300,
Seita.9G339500, Seita.9G339600, Seita.9G340800, Seita.9G341300, Seita.9G341400, Seita.9G341800, Seita.9G342400, Seita.9G342700, Seita.9G343200, Seita.9G343900, Seita.9G344000, Seita.9G345000, Seita.9G347200, Seita.9G348000, Seita.9G348500, Seita.9G349100, Seita.9G349900, Seita.9G350500, Seita.9G351300, Seita.9G351600, Seita.9G352100, Seita.9G353500, Seita.9G354100, Seita.9G355700, Seita.9G356300,
Seita.9G356500, Seita.9G356700, Seita.9G357100, Seita.9G357300, Seita.9G358000, Seita.9G358500, Seita.9G359200, Seita.9G360100, Seita.9G360700, Seita.9G361100, Seita.9G361800, Seita.9G362000, Seita.9G362500, Seita.9G362600, Seita.9G362700, Seita.9G362800, Seita.9G362900, Seita.9G363300, Seita.9G363600, Seita.9G363700, Seita.9G363800, Seita.9G364200, Seita.9G364700, Seita.9G365300, Seita.9G365500,
Seita.9G365800, Seita.9G366000, Seita.9G366400, Seita.9G367100, Seita.9G368400, Seita.9G368700, Seita.9G369300, Seita.9G369400, Seita.9G369600, Seita.9G369800, Seita.9G370000, Seita.9G370200, Seita.9G371500, Seita.9G371600, Seita.9G373700, Seita.9G374700, Seita.9G375200, Seita.9G375500, Seita.9G375700, Seita.9G375800, Seita.9G376900, Seita.9G377000, Seita.9G377900, Seita.9G378200, Seita.9G379200,
Seita.9G380100, Seita.9G380200, Seita.9G380400, Seita.9G380500, Seita.9G380600, Seita.9G381700, Seita.9G382100, Seita.9G382200, Seita.9G382900, Seita.9G383000, Seita.9G383600, Seita.9G383800, Seita.9G384300, Seita.9G384400, Seita.9G384500, Seita.9G385100, Seita.9G385300, Seita.9G385400, Seita.9G385500, Seita.9G385600, Seita.9G385900, Seita.9G386400, Seita.9G386500, Seita.9G386600, Seita.9G386700,
Seita.9G387000, Seita.9G389200, Seita.9G389400, Seita.9G389500, Seita.9G389600, Seita.9G390100, Seita.9G391600, Seita.9G391700, Seita.9G392000, Seita.9G392300, Seita.9G394300, Seita.9G394500, Seita.9G395300, Seita.9G395400, Seita.9G395900, Seita.9G396100, Seita.9G396200, Seita.9G396700, Seita.9G396900, Seita.9G397300, Seita.9G398000, Seita.9G398100, Seita.9G398600, Seita.9G399700, Seita.9G399900,
Seita.9G401000, Seita.9G401900, Seita.9G402000, Seita.9G402400, Seita.9G402700, Seita.9G403000, Seita.9G403200, Seita.9G403300, Seita.9G403400, Seita.9G403700, Seita.9G404100, Seita.9G404500, Seita.9G406600, Seita.9G407000, Seita.9G407100, Seita.9G407200, Seita.9G407500, Seita.9G407800, Seita.9G407900, Seita.9G408100, Seita.9G408900, Seita.9G409000, Seita.9G409200, Seita.9G409300, Seita.9G410500,
Seita.9G410700, Seita.9G411000, Seita.9G411200, Seita.9G412700, Seita.9G413000, Seita.9G413800, Seita.9G414100, Seita.9G414700, Seita.9G414800, Seita.9G416000, Seita.9G417000, Seita.9G417100, Seita.9G417600, Seita.9G417900, Seita.9G418100, Seita.9G419000, Seita.9G419500, Seita.9G420500, Seita.9G420700, Seita.9G420900, Seita.9G421000, Seita.9G422000, Seita.9G422500, Seita.9G424000, Seita.9G425500,
Seita.9G425800, Seita.9G426000, Seita.9G426300, Seita.9G426400, Seita.9G426800, Seita.9G427700, Seita.9G427900, Seita.9G428000, Seita.9G428100, Seita.9G428200, Seita.9G428400, Seita.9G428700, Seita.9G430300, Seita.9G431400, Seita.9G431600, Seita.9G432000, Seita.9G432200, Seita.9G433300, Seita.9G433800, Seita.9G434100, Seita.9G434200, Seita.9G434400, Seita.9G434900, Seita.9G435600, Seita.9G435900,
Seita.9G436000, Seita.9G436200, Seita.9G437100, Seita.9G437900, Seita.9G438000, Seita.9G438200, Seita.9G438600, Seita.9G439000, Seita.9G439100, Seita.9G439900, Seita.9G441800, Seita.9G442800, Seita.9G443400, Seita.9G443500, Seita.9G444000, Seita.9G445100, Seita.9G445200, Seita.9G445500, Seita.9G445600, Seita.9G445700, Seita.9G446100, Seita.9G446300, Seita.9G447000, Seita.9G447100, Seita.9G447700,
Seita.9G447800, Seita.9G448000, Seita.9G448100, Seita.9G449500, Seita.9G450200, Seita.9G450300, Seita.9G451100, Seita.9G451300, Seita.9G451600, Seita.9G451900, Seita.9G452000, Seita.9G452900, Seita.9G453000, Seita.9G453200, Seita.9G453300, Seita.9G454500, Seita.9G454600, Seita.9G456000, Seita.9G456500, Seita.9G457900, Seita.9G458100, Seita.9G458400, Seita.9G459000, Seita.9G459200, Seita.9G459500,
Seita.9G460300, Seita.9G460800, Seita.9G460900, Seita.9G461300, Seita.9G462100, Seita.9G462700, Seita.9G463400, Seita.9G463600, Seita.9G464100, Seita.9G464500, Seita.9G464600, Seita.9G466800, Seita.9G467200, Seita.9G467500, Seita.9G467700, Seita.9G467900, Seita.9G468000, Seita.9G468500, Seita.9G469000, Seita.9G469100, Seita.9G469500, Seita.9G470100, Seita.9G470400, Seita.9G471400, Seita.9G471500,
Seita.9G471900, Seita.9G472300, Seita.9G472600, Seita.9G472700, Seita.9G473900, Seita.9G474000, Seita.9G474200, Seita.9G474300, Seita.9G475600, Seita.9G476200, Seita.9G477600, Seita.9G478000, Seita.9G478900, Seita.9G479800, Seita.9G480300, Seita.9G481000, Seita.9G481100, Seita.9G481700, Seita.9G482800, Seita.9G482900, Seita.9G484500, Seita.9G484900, Seita.9G485100, Seita.9G485300, Seita.9G486700,
Seita.9G488200, Seita.9G488400, Seita.9G488500, Seita.9G489200, Seita.9G490900, Seita.9G491000, Seita.9G491100, Seita.9G491400, Seita.9G492100, Seita.9G492600, Seita.9G492800, Seita.9G493700, Seita.9G494800, Seita.9G495200, Seita.9G495300, Seita.9G495800, Seita.9G496000, Seita.9G496200, Seita.9G496300, Seita.9G496400, Seita.9G497600, Seita.9G498000, Seita.9G498200, Seita.9G498300, Seita.9G498800,
Seita.9G498900, Seita.9G499000, Seita.9G499800, Seita.9G501500, Seita.9G502000, Seita.9G502200, Seita.9G502400, Seita.9G503100, Seita.9G503300, Seita.9G503500, Seita.9G504400, Seita.9G504500, Seita.9G506600, Seita.9G507000, Seita.9G507600, Seita.9G508700, Seita.9G510000, Seita.9G510400, Seita.9G510600, Seita.9G511300, Seita.9G511600, Seita.9G511700, Seita.9G511900, Seita.9G512800, Seita.9G513600,
Seita.9G517300, Seita.9G517500, Seita.9G517600, Seita.9G517700, Seita.9G518100, Seita.9G519600, Seita.9G520500, Seita.9G521000, Seita.9G521800, Seita.9G523100, Seita.9G524100, Seita.9G524200, Seita.9G524800, Seita.9G525000, Seita.9G525700, Seita.9G527000, Seita.9G527200, Seita.9G527900, Seita.9G528700, Seita.9G528800, Seita.9G528900, Seita.9G529300, Seita.9G529600, Seita.9G530900, Seita.9G531100,
Seita.9G531300, Seita.9G532100, Seita.9G532400, Seita.9G532600, Seita.9G532700, Seita.9G533200, Seita.9G534400, Seita.9G535000, Seita.9G535400, Seita.9G535500, Seita.9G536000, Seita.9G538200, Seita.9G538400, Seita.9G539600, Seita.9G539700, Seita.9G539800, Seita.9G540000, Seita.9G540200, Seita.9G540500, Seita.9G540600, Seita.9G542600, Seita.9G543200, Seita.9G543300, Seita.9G544500, Seita.9G544800,
Seita.9G545000, Seita.9G546300, Seita.9G546700, Seita.9G546800, Seita.9G547000, Seita.9G548200, Seita.9G548300, Seita.9G548800, Seita.9G549100, Seita.9G550800, Seita.9G550900, Seita.9G551500, Seita.9G551900, Seita.9G552500, Seita.9G552700, Seita.9G553500, Seita.9G553600, Seita.9G554600, Seita.9G555000, Seita.9G556200, Seita.9G556500, Seita.9G557000, Seita.9G557900, Seita.9G559200, Seita.9G560300,
Seita.9G560900, Seita.9G561000, Seita.9G561600, Seita.9G561800, Seita.9G562200, Seita.9G562700, Seita.9G563200, Seita.9G563600, Seita.9G564400, Seita.9G564500, Seita.9G565400, Seita.9G566700, Seita.9G567800, Seita.9G568200, Seita.9G569600, Seita.9G570100, Seita.9G570500, Seita.9G572000, Seita.9G572700, Seita.9G573300, Seita.9G574100, Seita.9G574200, Seita.9G574300, Seita.9G574700, Seita.9G574900,
Seita.9G575800, Seita.9G575900, Seita.9G576200, Seita.9G576600, Seita.9G577000, Seita.9G577500, Seita.9G579000, Seita.9G579200, Seita.9G579500, Seita.9G579600, Seita.9G579700, Seita.9G579800, Seita.9G581300, Seita.J001600, Seita.J003500, Seita.J004200, Seita.J004400, Seita.J004600, Seita.J005000, Seita.J005100, Seita.J021900, Seita.J022100, Seita.J023800, Seita.J024400, Seita.J024500,
Seita.J025200, Seita.J025300, Seita.J025600, Seita.J025900, Seita.J026300, Seita.J026400, Seita.J026500, Seita.J028100, Seita.J028600, Seita.J029200, Seita.J030000, Seita.J031900
